Cell cycle organisation > organelle division > plastid division > peptidoglycan system > GlcNAc:UDP-N-acetylmuramic acid pentapeptide-PP-undecaprenol formation
Selaginella moellendorffii, MapMan bin assignment (PLAZA 5.0)

Identifier: 13.6.1.8.3
Parent bin: Cell cycle organisation > organelle division > plastid division > peptidoglycan system
Child terms with annotated genes: Cell cycle organisation > organelle division > plastid division > peptidoglycan system > GlcNAc:UDP-N-acetylmuramic acid pentapeptide-PP-undecaprenol formation > enzyme MraY (1); Cell cycle organisation > organelle division > plastid division > peptidoglycan system > GlcNAc:UDP-N-acetylmuramic acid pentapeptide-PP-undecaprenol formation > enzyme MurG (2)

Cell cycle organisation > organelle division > plastid division > peptidoglycan system > GlcNAc:UDP-N-acetylmuramic acid pentapeptide-PP-undecaprenol formation > enzyme MraY (1):
SMO239G0146

Cell cycle organisation > organelle division > plastid division > peptidoglycan system > GlcNAc:UDP-N-acetylmuramic acid pentapeptide-PP-undecaprenol formation > enzyme MurG (2):
SMO271G0182 SMO308G0041
